MYSM1: predicted functional interactions
Reactome functional interaction network. Organism: Homo sapiens.

MYSM1 has a predicted functional interaction (classifier score) with CDK8 (0.91), MACROH2A1 (0.88), PRDM2 (0.93), STING1 (0.91), UHRF1 (0.89).